AGORA2 Fulvimarina pelagi HTCC2506: Fructose and mannose metabolism
Organism: Fulvimarina pelagi HTCC2506
10 reactions and 10 genes.

- ATP + D-Mannose → ADP + proton + D-Mannose 6-phosphate in the cytosol. Hexokinase (D-Mannose:ATP) (EC 2.7.1.1, 2.7.1.7), no gene assigned. Rhea 11031; KEGG R01326; MetaNetX MNXR95795.
- D-Mannose 6-phosphate ⇌ D-Fructose 6-phosphate in the cytosol. Mannose-6-Phosphate Isomerase (EC 5.3.1.8), no gene assigned. KEGG R01819; MetaNetX MNXR101382.
- Nicotinamide adenine dinucleotide + D-Sorbitol 6-phosphate ⇌ D-Fructose 6-phosphate + proton + Nicotinamide adenine dinucleotide - reduced in the cytosol. sorbitol-6-phosphate dehydrogenase (EC 1.1.1.140), encoded by FP2506_RS05030. MetaNetX MNXR84172.
- D-Mannose 1-phosphate ⇌ D-Mannose 6-phosphate in the cytosol. Phosphomannomutase (EC 5.4.2.8), encoded by FP2506_RS13995. Rhea 11143; KEGG R01818; MetaNetX MNXR101729.
- GDP + proton + D-Mannose 1-phosphate → GDP-alpha-D-mannose(2-) + hydrogenphosphate in the cytosol. Mannose-1-Phosphate Guanylyltransferase (GDP) (EC 2.7.7.22), encoded by FP2506_RS14900. Rhea 12908; KEGG R00883; MetaNetX MNXR101376.
- D-Mannitol + Nicotinamide adenine dinucleotide ⇌ D-Fructose + proton + Nicotinamide adenine dinucleotide - reduced in the cytosol. D-mannitol dehydrogenase (EC 1.1.1.67, 1.1.1.11), encoded by FP2506_RS13840. MetaNetX MNXR79224.
- ATP + D-Fructose → ADP + D-Fructose 6-phosphate + proton in the cytosol. Hexokinase (D-Fructose:ATP) (EC 2.7.1.1, 2.7.1.4), encoded by FP2506_RS10835 or FP2506_RS04360 or FP2506_RS16110. KEGG R00867; MetaNetX MNXR100614.
- D-glucose ⇌ D-Fructose in the cytosol. xylose isomerase (EC 5.3.1.5), encoded by FP2506_RS11130. MetaNetX MNXR93649.
- L-Rhamnose ⇌ L-Rhamnulose in the cytosol. L-rhamnose isomerase (EC 5.3.1.14), encoded by FP2506_RS10905. MetaNetX MNXR4630.
- L-Rhamnulose 1-phosphate ⇌ Dihydroxyacetone phosphate + (S)-lactaldehyde in the cytosol. Rhamnulose-1-phosphate aldolase (EC 4.1.2.19), encoded by FP2506_RS10900 and FP2506_RS10900. MetaNetX MNXR84117.

Genes: FP2506_RS10835, FP2506_RS04360, FP2506_RS16110, FP2506_RS14900, FP2506_RS13840, FP2506_RS13995, FP2506_RS10905, FP2506_RS10900, FP2506_RS05030, FP2506_RS11130